A KEGG organism pathway
Organism: Lentilactobacillus parabuchneri (Prokaryotes > Bacteria > Bacilli > Lentilactobacillus)
The steps and any description are KEGG's general ones. This genome's genes are matched to them by orthology.

Reaction sequence 1 (genes listed for only part of it)
1. 3-Phospho-D-glycerate => 3-Phosphonooxypyruvate. 3-Phospho-D-glycerate + NAD+ <=> 3-Phosphonooxypyruvate + NADH + H+ (R01513, EC 1.1.1.95). Catalysed by D-3-phosphoglycerate dehydrogenase / 2-oxoglutarate reductase: FAM21731_00982, FAM21731_00315, FAM21731_00706, FAM21731_00085.
2. 3-Phosphonooxypyruvate => O-Phospho-L-serine. O-Phospho-L-serine + 2-Oxoglutarate <=> 3-Phosphonooxypyruvate + L-Glutamate (R04173, EC 2.6.1.52). Catalysed by phosphoserine aminotransferase: FAM21731_00705.
3. O-Phospho-L-serine => L-Serine. Reaction R00582. No gene is listed for this step.

Further reactions
- Glycine => L-Serine. 5,10-Methylenetetrahydrofolate + Glycine + H2O <=> Tetrahydrofolate + L-Serine (R00945, EC 2.1.2.1). Catalysed by glycine hydroxymethyltransferase: FAM21731_00035.
- Hydroxypyruvate => D-Glycerate. D-Glycerate + NAD+ <=> Hydroxypyruvate + NADH + H+ (R01388, EC 1.1.1.29). Catalysed by glycerate dehydrogenase: FAM21731_02703.
- 2-Phospho-D-glycerate <=> Phosphoenolpyruvate. 2-Phospho-D-glycerate <=> Phosphoenolpyruvate + H2O (R00658, EC 4.2.1.11). Catalysed by enolase 1/2/3: FAM21731_02060.
- Phosphoenolpyruvate => Oxaloacetate. Orthophosphate + Oxaloacetate <=> H2O + Phosphoenolpyruvate + CO2 (R00345, EC 4.1.1.31). Catalysed by phosphoenolpyruvate carboxylase: FAM21731_00072.
- Acetate <=> Acetyl phosphate. ATP + Acetate <=> ADP + Acetyl phosphate (R00315, EC 2.7.2.1). Catalysed by acetate kinase: FAM21731_02512, FAM21731_01304.
- Acetyl phosphate <=> Acetyl-CoA. Acetyl-CoA + Orthophosphate <=> CoA + Acetyl phosphate (R00230, EC 2.3.1.8). Catalysed by phosphate acetyltransferase: FAM21731_02069.
- L-Serine => 5,10-Methylenetetrahydromethanopterin. L-Serine + 5,6,7,8-Tetrahydromethanopterin <=> 5,10-Methylenetetrahydromethanopterin + Glycine + H2O (R09099, EC 2.1.2.1). Catalysed by glycine hydroxymethyltransferase: FAM21731_00035.
- 2-Phospho-D-glycerate <=> 3-Phospho-D-glycerate (R01518, EC 5.4.2.11). Catalysed by 2,3-bisphosphoglycerate-dependent phosphoglycerate mutase: FAM21731_00345, FAM21731_01971.
- Formate => CO2. Formate + NAD+ <=> H+ + CO2 + NADH (R00519, EC 1.17.1.9). Catalysed by formate dehydrogenase: FAM21731_00988.

Compounds on the reference map, across all species
CO2; Pyruvate; Acetyl-CoA; Acetate; Oxaloacetate; Glycine; Glyoxylate; Formate; L-Serine; Formaldehyde; Phosphoenolpyruvate; L-Tyrosine; D-Fructose 6-phosphate; Tetrahydrofolate; Glycerone phosphate; D-Glyceraldehyde 3-phosphate; Methanol; 5,10-Methylenetetrahydrofolate; (S)-Malate; Hydroxypyruvate; Glycerone; 3-Phospho-D-glycerate; D-Ribulose 5-phosphate; Methylamine; Acetyl phosphate; D-Xylulose 5-phosphate; CO; D-Glycerate; 2-Oxoadipate; D-Fructose 1,6-bisphosphate; Tyramine; Dimethylamine; Trimethylamine; Sulfoacetaldehyde; 2-Phospho-D-glycerate; Methanofuran; Coenzyme F420; Formylmethanofuran; O-Phospho-L-serine; S-Formylglutathione; N-Methyl-L-glutamate; Reduced coenzyme F420; Trimethylamine N-oxide; 5,6,7,8-Tetrahydromethanopterin; 5-Formyl-5,6,7,8-tetrahydromethanopterin; Methane; 3-Phosphonooxypyruvate; Coenzyme M; 2-(Methylthio)ethanesulfonate; 5,10-Methenyltetrahydromethanopterin; L-Malyl-CoA; 5,10-Methylenetetrahydromethanopterin; 5-Methyl-5,6,7,8-tetrahydromethanopterin; Coenzyme B; 5-Amino-6-(1-D-ribitylamino)uracil; Coenzyme M 7-mercaptoheptanoylthreonine-phosphate heterodisulfide; 3-Sulfopyruvate; D-arabino-Hex-3-ulose 6-phosphate; (2R)-O-Phospho-3-sulfolactate; (2R)-3-Sulfolactate; S-(Hydroxymethyl)glutathione; (R)-(Homo)2-citrate; 2-Oxopimelate; 2-Oxosuberate; 7-Oxoheptanoic acid; 7-Mercaptoheptanoic acid; 7-Mercaptoheptanoylthreonine; (-)-threo-Iso(homo)2-citrate; (R)-(Homo)3-citrate; (-)-threo-Iso(homo)3-citrate; 5-Methyl-H4SPT; Tetrahydrosarcinapterin; Coenzyme F420-3; Coenzyme F420-1; Coenzyme F420-0; 7,8-Didemethyl-8-hydroxy-5-deazariboflavin; (2S)-Lactyl-2-diphospho-5'-guanosine; (2S)-2-Phospholactate; cis-(Homo)2-aconitate; cis-(Homo)3-aconitate; gamma-Glutamyltyramine; (5-Formylfuran-3-yl)methyl phosphate; [5-(Aminomethyl)furan-3-yl]methyl phosphate; [5-(Aminomethyl)furan-3-yl]methyl diphosphate; (4-{4-[2-(gamma-L-Glutamylamino)ethyl]phenoxymethyl}furan-2-yl)methanamine; 5-Amino-5-(4-hydroxybenzyl)-6-(D-ribitylimino)-5,6-dihydrouracil; Dehydro coenzyme F420-0; Enolpyruvoyl-2-diphospho-5'-guanosine

The pathway described above: Methane metabolism - Lentilactobacillus parabuchneri
KEGG pathway lpar00680
Class: Metabolism > Energy metabolism

Methane is metabolized principally by methanotrophs and methanogens in the global carbon cycle. Methanotrophs consume methane as the only source of carbon, while methanogens produce methane as a metabolic byproduct. Methylotrophs, which are microorganisms that can obtain energy for growth by oxidizing one-carbon compounds, such as methanol and methane, are situated between methanotrophs and methanogens. Methanogens can obtain energy for growth by converting a limited number of substrates to methane under anaerobic conditions. Three types of methanogenic pathways are known: CO2 to methane, methanol to methane, and acetate to methane. Methanogens use 2-mercaptoethanesulfonate (CoM; coenzyme M) as the terminal methyl carrier in methanogenesis and have four enzymes for CoM biosynthesis. Coenzyme B-Coenzyme M heterodisulfide reductase (Hdr), requiring for the final reaction steps of methanogenic pathway, is divided into two types: cytoplasmic HdrABC in most methanogens and membrane-bound HdrED in Methanosarcina species. In methanotrophs and methyltrophs methane is oxidized to form formaldehyde, which is at the diverging point for further oxidation to CO2 for energy source and assimilation for biosynthesis. There are three pathways that convert formaldehyde to C2 or C3 compounds: serine pathway, ribulose monophosphate pathway, and xylulose monophosphate pathway. The first two pathways are found in prokaryotes and the third is found in yeast. As a special case of methylotrophs, various amines can be used as carbon sources in trimethylamine metabolism.

Related pathways
- Glycolysis / Gluconeogenesis; Pentose phosphate pathway; Glycine, serine and threonine metabolism; Lysine biosynthesis; Glyoxylate and dicarboxylate metabolism; Other carbon fixation pathways; Riboflavin metabolism; Folate biosynthesis; Nitrogen metabolism; Sulfur metabolism
